# Cell cycle organisation > organellar DNA replication > genome stability maintenance > regulatory factor (MSH1)

Organism: Carica papaya
Source: MapMan bin assignment (PLAZA 5.0)

Genes assigned to this bin (1):
- Cpa.g.sc59.13

Identifier: 13.5.8.5
Parent bin: Cell cycle organisation > organellar DNA replication > genome stability maintenance
